Organism: Roseburia hominis A2-183, genome GCF_000225345.1 (Clostridia); 16 of 24 orthologous groups of one pathway present.

- CobF, Precorrin-2 methylase (COG2243; EC 2.1.1.130): RHOM_RS16525 (WP_143761694.1, 491 aa)
  precorrin-2 + S-adenosyl-L-methionine = precorrin-3A + S-adenosyl-L-homocysteine + H(+)
- CobJ, Precorrin-3B methylase (COG1010; EC 2.1.1.131): RHOM_RS08815 (WP_014079951.1, 256 aa)
  precorrin-3B + S-adenosyl-L-methionine = precorrin-4 + S-adenosyl-L-homocysteine + 3 H(+)
- CobM, Precorrin-4 methylase (COG2875; EC 2.1.1.133;EC 2.1.1.271): RHOM_RS08825 (WP_014079953.1, 258 aa)
  precorrin-4 + S-adenosyl-L-methionine = precorrin-5 + S-adenosyl-L-homocysteine; Co-precorrin-4 + S-adenosyl-L-methionine = Co-precorrin-5A + S-adenosyl-L-homocysteine + H(+)
- CobK, Precorrin-6x reductase (COG2099; EC 1.3.1.54): RHOM_RS08810 (WP_014079950.1, 694 aa)
  precorrin-6B + NADP(+) = precorrin-6A + NADPH + 2 H(+)
- CobL, Precorrin-6B methylase 1 (COG2241; EC 2.1.1.132): RHOM_RS08810 (WP_014079950.1, 694 aa)
  precorrin-6B + 2 S-adenosyl-L-methionine = precorrin-8X + 2 S-adenosyl-L-homocysteine + CO2 + 3 H(+)
- CobL, Precorrin-6B methylase 2 (COG2242; EC 2.1.1.132): RHOM_RS08810 (WP_014079950.1, 694 aa)
  precorrin-6B + 2 S-adenosyl-L-methionine = precorrin-8X + 2 S-adenosyl-L-homocysteine + CO2 + 3 H(+)
- CobH, Precorrin-8X methylmutase CbiC/CobH (COG2082; EC 5.4.99.61): RHOM_RS17930 (WP_242823183.1, 203 aa)
  precorrin-8X + 3 H(+) = hydrogenobyrinate
- CobB, Cobyrinic acid a,c-diamide synthase (COG1797; EC 6.3.5.9;EC6.3.5.11): RHOM_RS08805 (WP_014079949.1, 453 aa)
  hydrogenobyrinate + 2 L-glutamine + 2 ATP + 2 H2O = hydrogenobyrinate a,c-diamide + 2 L-glutamate + 2 ADP + 2 phosphate + 2 H(+); cob(II)yrinate + 2 L-glutamine + 2 ATP + 2 H2O = cob(II)yrinate a,c diamide + 2 L-glutamate + 2 ADP + 2 phosphate + 2 H(+)
- CobQ, Cobyric acid synthase (COG1492; EC 6.3.5.10): RHOM_RS08870 (WP_014079962.1, 494 aa)
  adenosylcob(III)yrinate a,c-diamide + 4 L-glutamine + 4 ATP + 4 H2O = adenosylcob(III)yrate + 4 L-glutamate + 4 ADP + 4 phosphate + 4 H(+)
- CbiB, Cobalamin biosynthesis protein CobD/CbiB (COG1270; EC 6.3.1.10): RHOM_RS08840 (WP_014079956.1, 330 aa)
  (1) (R)-1-aminopropan-2-yl phosphate + adenosylcob(III)yrate + ATP = adenosylcob(III)inamide phosphate + ADP + phosphate + H(+). (2) (R)-1-aminopropan-2-ol + adenosylcob(III)yrate + ATP = adenosylcob(III)inamide + ADP + phosphate + H(+)
- CobU, Adenosyl cobinamide kinase/adenosyl cobinamide phosphate guanylyltransferase (COG2087; EC 2.7.7.62;EC 2.7.1.156): RHOM_RS08850 (WP_014079958.1, 128 aa), RHOM_RS08860 (WP_014079960.1, 198 aa)
  adenosylcob(III)inamide phosphate + GTP + H(+) = adenosylcob(III)inamide-GDP + diphosphate; (1) adenosylcob(III)inamide + GTP = adenosylcob(III)inamide phosphate + GDP + H(+). (2) adenosylcob(III)inamide + ATP = adenosylcob(III)inamide phosphate + ADP + H(+)
- CobS, Cobalamin synthase CobS (adenosylcobinamide-GDP ribazoletransferase) (COG0368; EC 2.7.8.26): RHOM_RS08855 (WP_014079959.1, 254 aa)
  (1) alpha-ribazole + adenosylcob(III)inamide-GDP = adenosylcob(III)alamin + GMP + H(+). (2) alpha-ribazole 5'-phosphate + adenosylcob(III)inamide-GDP = adenosylcob(III)alamin 5'-phosphate + GMP + H(+)
- CbiK, Cobalamin biosynthesis protein CbiK, Co2+ chelatase (COG4822; EC 4.99.1.3): RHOM_RS16525 (WP_143761694.1, 491 aa)
  (1) Co-sirohydrochlorin + 2 H(+) = sirohydrochlorin + Co(2+). (2) Co-precorrin-2 + 3 H(+) = precorrin-2 + Co(2+)
- CbiG, Cobalt-precorrin 5A hydrolase (COG2073; EC 3.7.1.12): RHOM_RS08820 (WP_014079952.1, 351 aa)
  Co-precorrin-5A + H2O = Co-precorrin-5B + acetaldehyde + H(+)
- CbiD, Cobalt-precorrin-5B methyltransferase (COG1903; EC 2.1.1.195): RHOM_RS08830 (WP_014079954.1, 378 aa)
  Co-precorrin-5B + S-adenosyl-L-methionine = Co-precorrin-6A + S-adenosyl-L-homocysteine
- CobT, NaMN:DMB phosphoribosyltransferase (COG2038; EC 2.4.2.21): RHOM_RS08865 (WP_014079961.1, 354 aa)
  5,6-dimethylbenzimidazole + nicotinate beta-D-ribonucleotide = alpha-ribazole 5'-phosphate + nicotinate + H(+)
Not found in this genome: CysG (COG0007), CobN (COG1429), CobT2 (COG4547), BtuR (COG2109), PduO (COG2096), CobY (COG2266), SirB (COG2138), CbiZ (COG1865)

Pathway or system: Cobalamine/B12 biosynthesis.
